# Protein homeostasis > protein quality control > Hsp60 chaperone system > Hsp60-co-chaperone (Hsp20)

Organism: Schrenkiella parvula
Source: MapMan bin assignment (PLAZA 5.0)

Genes assigned to this bin (1):
- Sp6g23760

Identifier: 19.1.7.2
Parent bin: Protein homeostasis > protein quality control > Hsp60 chaperone system
